Pyruvate oxidation in Candidatus Midichloria mitochondrii IricVA

Genome GCF_000219355.1 (Alphaproteobacteria); 3 of 10 orthologous groups present.

- AcoB, Pyruvate/2-oxoglutarate/acetoin dehydrogenase complex, dehydrogenase (E1) component, beta subunit (COG0022; EC 1.2.4.1): MIDI_RS00260 (WP_013950598.1, 327 aa)
  N(6)-[(R)-lipoyl]-L-lysyl-[protein] + pyruvate + H(+) = N(6)-[(R)-S(8)-acetyldihydrolipoyl]-L-lysyl-[protein] + CO2
- AceF, Pyruvate/2-oxoglutarate dehydrogenase complex, dihydrolipoamide acyltransferase (E2) component (COG0508; EC 2.3.1.12): MIDI_RS00370 (WP_041185302.1, 424 aa)
  N(6)-[(R)-dihydrolipoyl]-L-lysyl-[protein] + acetyl-CoA = N(6)-[(R)-S(8)-acetyldihydrolipoyl]-L-lysyl-[protein] + CoA
- AcoA, TPP-dependent pyruvate or acetoin dehydrogenase subunit alpha (COG1071; EC 1.2.4.1): MIDI_RS00255 (WP_013950597.1, 325 aa)
  N(6)-[(R)-lipoyl]-L-lysyl-[protein] + pyruvate + H(+) = N(6)-[(R)-S(8)-acetyldihydrolipoyl]-L-lysyl-[protein] + CO2
Not found in this genome: PorA (COG0674), PorB (COG1013), PorG (COG1014), PorD (COG1144), PflD (COG1882), AceE (COG2609), PDC1 (COG3961)
